# Two-component system - Candidatus Mycobacterium wuenschmannii
KEGG pathway mwu02020
Organism: Candidatus Mycobacterium wuenschmannii (Prokaryotes > Bacteria > Actinomycetota > Mycobacterium)
Derived from the reference map by orthology, which does not show that the pathway is active here.
Class: Environmental Information Processing > Signal transduction

[Interactions and regulation (reference wiring, genes placed by orthology)]
* Orthophosphate is linked to PT015_21110 [senX3] (relation type not given).
* PT015_21110 [senX3] activates regX by phosphorylation.
* regX induces expression of pstS and PT015_21110 [senX3].
* Potassium cation activates PT015_12080 [kdpD].
* PT015_12080 [kdpD] activates PT015_12085 [kdpE] by phosphorylation.
* PT015_12085 [kdpE] induces expression of kdpA, kdpB and PT015_12075 [kdpC].
* PT015_12740 [mprB] activates PT015_12745 [mprA] by phosphorylation.
* PT015_12745 [mprA] induces expression of PT015_12735 [pepD].
* Oxygen is linked to PT015_13565 [prrB] (relation type not given).
* PT015_13565 [prrB] activates prrA by phosphorylation.
* PT015_12055 [trcS] activates PT015_12050 [trcR] by phosphorylation.
* mtrB activates mtrA by phosphorylation.
* mtrA induces expression of dnaA.
* PT015_01710 [glnD] activates PT015_01705 [glnB].

[Genes]
* PT015_21110: ATP-binding protein [K07768; EC 2.7.13.3]
* regX (PT015_21115): two-component sensory transduction protein RegX [K07776]
* pstS (PT015_09075): phosphate ABC transporter substrate-binding protein PstS [K02040]
* pstS (PT015_14270): phosphate ABC transporter substrate-binding protein PstS [K02040]
* pstS (PT015_14290): phosphate ABC transporter substrate-binding protein PstS [K02040]
* pstS (PT015_14500): phosphate ABC transporter substrate-binding protein PstS [K02040]
* pstS (PT015_22465): phosphate ABC transporter substrate-binding protein PstS [K02040]
* pstS (PT015_23595): phosphate ABC transporter substrate-binding protein PstS [K02040]
* PT015_10960: trypsin-like peptidase domain-containing protein [K04771; EC 3.4.21.107]
* PT015_12080: sensor histidine kinase KdpD [K07646; EC 2.7.13.3]
* PT015_12085: response regulator [K07667]
* kdpA (PT015_12065): potassium-transporting ATPase subunit KdpA [K01546]
* kdpB (PT015_12070): potassium-transporting ATPase subunit KdpB [K01547; EC 7.2.2.6]
* PT015_12075: potassium-transporting ATPase subunit C [K01548]
* PT015_03990: heme A synthase [K02259; EC 1.17.99.9]
* PT015_12740: HAMP domain-containing sensor histidine kinase [K07653; EC 2.7.13.3]
* PT015_12745: response regulator transcription factor [K07669]
* PT015_12735: trypsin-like peptidase domain-containing protein [K08372; EC 3.4.21.-]
* mtrB (PT015_23915): MtrAB system histidine kinase MtrB [K07654; EC 2.7.13.3]
* mtrA (PT015_23910): two-component system response regulator MtrA [K07670]
* dnaA (PT015_17470): chromosomal replication initiator protein DnaA [K02313]
* PT015_13565: HAMP domain-containing sensor histidine kinase [K07655; EC 2.7.13.3]
* prrA (PT015_13560): two-component system response regulator PrrA [K07671]
* PT015_12055: HAMP domain-containing sensor histidine kinase [K07656; EC 2.7.13.3]
* PT015_12050: response regulator transcription factor [K07672]
* PT015_14410: M15 family metallopeptidase [K08641; EC 3.4.13.22]
* PT015_03435: CoA ester lyase [K01644; EC 4.1.3.34]
* PT015_08860: CoA ester lyase [K01644; EC 4.1.3.34]
* PT015_10930: CoA ester lyase [K01644; EC 4.1.3.34]
* PT015_00150: NAD-dependent malic enzyme [K00027; EC 1.1.1.38]
* PT015_10870: NADP-dependent malic enzyme [K00027; EC 1.1.1.38]
* PT015_16010: TadA family conjugal transfer-associated ATPase [K02283; EC 7.4.2.8]
* PT015_16005: type II secretion system F family protein [K12510]
* PT015_01710: [protein-PII] uridylyltransferase [K00990; EC 2.7.7.59]
* PT015_01705: P-II family nitrogen regulator [K04751]
* PT015_01990: glutamine synthetase family protein [K01915; EC 6.3.1.2]
* glnA (PT015_07260): type I glutamate--ammonia ligase [K01915; EC 6.3.1.2]
* glnA (PT015_07305): type I glutamate--ammonia ligase [K01915; EC 6.3.1.2]
* PT015_07625: glutamine synthetase III [K01915; EC 6.3.1.2]
* PT015_05830: acetyl-CoA acetyltransferase [K00626; EC 2.3.1.9]
* PT015_09475: acetyl-CoA C-acetyltransferase [K00626; EC 2.3.1.9]
* PT015_09670: acetyl-CoA C-acetyltransferase [K00626; EC 2.3.1.9]
* PT015_11930: acetyl-CoA C-acetyltransferase [K00626; EC 2.3.1.9]
* PT015_12865: acetyl-CoA acetyltransferase [K00626; EC 2.3.1.9]
* PT015_13420: acetyl-CoA acetyltransferase [K00626; EC 2.3.1.9]
* PT015_13510: acetyl-CoA acetyltransferase [K00626; EC 2.3.1.9]
* PT015_13765: acetyl-CoA C-acetyltransferase [K00626; EC 2.3.1.9]
* PT015_14870: thiolase family protein [K00626; EC 2.3.1.9]
* PT015_15300: thiolase domain-containing protein [K00626; EC 2.3.1.9]
* PT015_15410: steroid 3-ketoacyl-CoA thiolase [K00626; EC 2.3.1.9]
* PT015_15495: acetyl-CoA C-acetyltransferase [K00626; EC 2.3.1.9]
* PT015_19615: acetyl-CoA C-acetyltransferase [K00626; EC 2.3.1.9]
* PT015_06105: thiolase family protein [K00626; EC 2.3.1.9]
* PT015_13000: CheR family methyltransferase [K13924; EC 2.1.1.80, 3.1.1.61]
* PT015_12990: chemotaxis protein CheB [K03412; EC 3.1.1.61, 3.5.1.44]
* PT015_00380: SpoIIE family protein phosphatase [K11354; EC 2.7.13.3]
* crp (PT015_16100): cAMP-activated global transcriptional regulator CRP [K10914]
* PT015_07380: low molecular weight protein-tyrosine-phosphatase [K25307; EC 3.1.3.48]
* PT015_01320: glycoside hydrolase family 6 protein [K01179; EC 3.2.1.4]
